Organism: Simplicispira hankyongi. Proteins placed by automatic annotation (unreviewed entries).

Sub-pathway: L-seryl-tRNA(Sec) from L-serine and tRNA(Sec)
Step 1 of 1: serine--tRNA ligase (EC 6.1.1.11). Genes: serS (D3F03_08085, A0A398C9B4)
  tRNA(Ser) + L-serine + ATP = L-seryl-tRNA(Ser) + AMP + diphosphate + H(+) [RHEA:12292]
  tRNA(Sec) + L-serine + ATP = L-seryl-tRNA(Sec) + AMP + diphosphate + H(+) [RHEA:42580]

Pathway: selenocysteinyl-tRNA(Sec) biosynthesis (aminoacyl-trna biosynthesis) in Simplicispira hankyongi.
